EMBL GEMs Gracilibacillus boraciitolerans JCM 21714: Histidine metabolism
Organism: Gracilibacillus boraciitolerans JCM 21714
10 reactions and 4 genes.
The model file names no subsystems; reactions are grouped by the subsystem or pathway that their identifiers have in BiGG, VMH, KEGG or MetaCyc, so a group may be only a fragment of its pathway.

1. Phosphoribosylpyrophosphate synthetase, EC 2.7.6.1
   ATP + Alpha-D-Ribose 5-phosphate ⇌ AMP + H+ + 5-Phospho-alpha-D-ribose 1-diphosphate  (cytosol)
   Genes: WP_035724742.1

2. ATP phosphoribosyltransferase, EC 2.4.2.17
   ATP + 5-Phospho-alpha-D-ribose 1-diphosphate → Diphosphate + 1-(5-Phosphoribosyl)-ATP  (cytosol)

3. Phosphoribosyl-ATP pyrophosphatase, EC 3.6.1.31
   H2O + 1-(5-Phosphoribosyl)-ATP → H+ + Diphosphate + 1-(5-Phosphoribosyl)-AMP  (cytosol)
   Genes: WP_035721240.1

4. Phosphoribosyl-AMP cyclohydrolase, EC 3.5.4.19
   H2O + 1-(5-Phosphoribosyl)-AMP → 1-(5-Phosphoribosyl)-5-[(5-phosphoribosylamino)methylideneamino]imidazole-4-carboxamide  (cytosol)
   Genes: WP_035721240.1

5. 1-(5-phosphoribosyl)-5-[(5-phosphoribosylamino)methylideneamino)imidazole-4-carboxamide isomerase, EC 5.3.1.16
   1-(5-Phosphoribosyl)-5-[(5-phosphoribosylamino)methylideneamino]imidazole-4-carboxamide ⇌ 5-[(5-phospho-1-deoxyribulos-1-ylamino)methylideneamino]-1-(5-phosphoribosyl)imidazole-4-carboxamide  (cytosol)
   Genes: WP_035723506.1

6. Imidazole-glycerol-3-phosphate synthase, EC 4.1.3.-
   L-Glutamine + 5-[(5-phospho-1-deoxyribulos-1-ylamino)methylideneamino]-1-(5-phosphoribosyl)imidazole-4-carboxamide → 5-Amino-1-(5-Phospho-D-ribosyl)imidazole-4-carboxamide + D-erythro-1-(Imidazol-4-yl)glycerol 3-phosphate + L-Glutamate + H+  (cytosol)

7. Imidazoleglycerol-phosphate dehydratase, EC 4.2.1.19
   D-erythro-1-(Imidazol-4-yl)glycerol 3-phosphate → H2O + 3-(Imidazol-4-yl)-2-oxopropyl phosphate  (cytosol)
   Genes: WP_035721245.1

8. Histidinol-phosphate transaminase, EC 2.6.1.9
   L-Glutamate + 3-(Imidazol-4-yl)-2-oxopropyl phosphate → 2-Oxoglutarate + L-Histidinol phosphate  (cytosol)

9. Histidinol-phosphatase, EC 3.1.3.15
   H2O + L-Histidinol phosphate → L-Histidinol + Phosphate  (cytosol)

10. Histidinol dehydrogenase, EC 1.1.1.23
   H2O + L-Histidinol + 2 NAD+ → 3 H+ + L-Histidine + 2 NADH  (cytosol)